Protein modification > cysteine disulfide formation > chloroplast > protein disulfide isomerase (LQY1)
Capsicum annuum, MapMan bin assignment (PLAZA 5.0)

Identifier: 18.12.2.2
Parent bin: Protein modification > cysteine disulfide formation > chloroplast

Genes assigned to this bin (1):
- CAN.G311.15
